Carbohydrate-active enzymes of one genome, by CAZy family (locus or protein name [GenBank protein]).
GlycosylTransferases (GT) in 7 proteins

GT2 (3): PSSM2_261 [AAW48153.1]; PSSM2_260 (probable fragment) [AAW48152.1]; PCMG_00264 [ACY76140.1]
GT4 (1): PSSM2_263 [AAW48155.1]
GT6 (1): PSSM2_268 [AAW48160.1]
GT11 (1): PSSM2_265 [AAW48157.1]
GT25 (1): PSSM2_271 [AAW48163.1]

Name of this entry: Prochlorococcus phage P-SSM2.